AALP_AA4G032900 targets
Arabis alpina, PlantRegMap

Method: promoter scan with the factor's binding motif, no further support

Genes with the motif in their promoter (197):
AALP_AA6G137000, AALP_AA3G347000, AALP_AA1G071500, AALP_AA8G341900, AALP_AA5G178200, AALP_AA3G285200, AALP_AA8G325600, AALP_AA8G426800, AALP_AA5G109900, AALP_AA8G509700, AALP_AA3G050000, AALP_AA6G102100, AALP_AA5G104400, AALP_AAs61551U000600, AALP_AA3G178000, AALP_AA2G228400, AALP_AA6G212800, AALP_AA7G210700, AALP_AA8G135700, AALP_AAs44053U000100, AALP_AA6G045800, AALP_AAs43190U000100, AALP_AA4G060100, AALP_AAs58904U000500, AALP_AA1G295900,
AALP_AA6G100100, AALP_AA7G093000, AALP_AA8G346800, AALP_AAs62683U000100, AALP_AA8G130100, AALP_AAs67435U000400, AALP_AA5G148200, AALP_AA3G178100, AALP_AA4G092700, AALP_AA3G038700, AALP_AA3G114300, AALP_AA8G433800, AALP_AA8G058500, AALP_AA5G102700, AALP_AA4G026000, AALP_AA7G257100, AALP_AA5G292600, AALP_AA3G121900, AALP_AA4G121300, AALP_AAs58574U000700, AALP_AA4G002900, AALP_AA1G255900, AALP_AA8G133900, AALP_AA1G065900, AALP_AA4G227600,
AALP_AA2G057900, AALP_AA8G156200, AALP_AA8G063100, AALP_AA8G451400, AALP_AA1G192900, AALP_AA8G158800, AALP_AA3G318500, AALP_AA8G392400, AALP_AA3G054300, AALP_AA5G028400, AALP_AA1G326800, AALP_AA1G059700, AALP_AA8G050900, AALP_AA3G281900, AALP_AA2G217700, AALP_AA8G160900, AALP_AA8G025300, AALP_AA2G092900, AALP_AA8G346900, AALP_AAs58048U000400, AALP_AA4G212200, AALP_AA5G119500, AALP_AA7G087900, AALP_AA4G269400, AALP_AA6G001900,
AALP_AA4G089800, AALP_AA2G141600, AALP_AA1G148200, AALP_AAs63430U000100, AALP_AAs39306U000100, AALP_AA7G146400, AALP_AA4G251700, AALP_AA8G428100, AALP_AA2G020300, AALP_AA8G196800, AALP_AA3G233500, AALP_AA8G047300, AALP_AA7G087800, AALP_AA1G105100, AALP_AAs64770U000100, AALP_AA2G086200, AALP_AA1G065200, AALP_AA8G486100, AALP_AA8G450800, AALP_AA6G043700, AALP_AA1G052200, AALP_AA4G115700, AALP_AA1G185900, AALP_AA5G101600, AALP_AA8G106600,
AALP_AA6G297400, AALP_AA6G054700, AALP_AA5G245100, AALP_AA8G232000, AALP_AA4G061400, AALP_AA8G115100, AALP_AA7G246100, AALP_AA4G039700, AALP_AA7G090200, AALP_AAs43932U000100, AALP_AA4G111700, AALP_AA3G121600, AALP_AA4G268400, AALP_AA3G154300, AALP_AA8G439200, AALP_AA6G311400, AALP_AA4G231400, AALP_AA1G244500, AALP_AA2G114900, AALP_AA3G186600, AALP_AA5G276700, AALP_AA3G320900, AALP_AA2G127800, AALP_AA3G304300, AALP_AA1G288400,
AALP_AA1G304200, AALP_AA6G351100, AALP_AAs66670U000100, AALP_AA8G251800, AALP_AA8G018000, AALP_AA8G009800, AALP_AAs60715U000800, AALP_AA2G084500, AALP_AA4G004000, AALP_AA1G067700, AALP_AA8G045700, AALP_AA3G374600, AALP_AA5G248700, AALP_AAs47394U000100, AALP_AA5G054100, AALP_AA6G141500, AALP_AA4G222100, AALP_AA8G056900, AALP_AA3G050400, AALP_AA1G334600, AALP_AAs58232U000100, AALP_AA8G117800, AALP_AA7G036500, AALP_AAs68017U000600, AALP_AA6G029600,
AALP_AA6G330500, AALP_AA6G033700, AALP_AA6G082600, AALP_AA4G043800, AALP_AA6G006600, AALP_AA8G231200, AALP_AA1G147800, AALP_AA6G243200, AALP_AA5G054200, AALP_AA7G195800, AALP_AAs48720U000100, AALP_AA6G328600, AALP_AA2G244100, AALP_AA2G062400, AALP_AA8G285900, AALP_AA3G362000, AALP_AA5G213500, AALP_AAs54397U000300, AALP_AA3G374700, AALP_AA8G353900, AALP_AA7G037300, AALP_AA3G310900, AALP_AA5G077600, AALP_AA5G188300, AALP_AA7G000200,
AALP_AA8G207600, AALP_AA2G055200, AALP_AA5G046400, AALP_AA3G219700, AALP_AA8G087500, AALP_AA1G310900, AALP_AA2G112600, AALP_AA7G207900, AALP_AAs47270U000100, AALP_AAs49647U000100, AALP_AA8G101500, AALP_AA6G179100, AALP_AA5G045700, AALP_AA2G136300, AALP_AA4G244300, AALP_AA3G121700, AALP_AA6G053400, AALP_AA7G105300, AALP_AA3G264200, AALP_AA1G302200, AALP_AA5G290200, AALP_AA5G002400
